Citric acid cycle in Lactobacillus mucosae LM1
Subsystem of AGORA2 Lactobacillus mucosae LM1, a genome-scale metabolic model of Lactobacillus mucosae LM1, version 2.01. It holds 8 reactions and 11 genes.
Reactions are grouped by the subsystem they have in other AGORA2 strains.

1. Citrate Lyase, EC 4.1.3.6
   Citrate => Acetate + Oxaloacetate  (cytoplasm)
   Genes: g.24465.CDS.1073 or g.24465.CDS.1154 or g.24465.CDS.1608

2. ITP oxaloacetate carboxy lyase adding ITP phosphoenolpyruvate forming, irreversible
   ITP(3-) + Oxaloacetate => CO2 + IDP(3-) + Phosphoenolpyruvate  (cytoplasm)
   Genes: g.24465.CDS.244

3. phosphoenolpyruvate carboxykinase, EC 4.1.1.49
   ATP + Oxaloacetate => ADP + CO2 + Phosphoenolpyruvate  (cytoplasm)
   Genes: 1130798.3.530_20.peg

4. Isocitrate Dehydrogenase (NADP), EC 1.1.1.42
   Isocitrate + NADP+ => 2-Oxoglutarate + CO2 + NADPH  (cytoplasm)
   Genes: 1130798.3.728_7.peg

5. fumarate reductase, EC 1.3.99.1
   Fumarate + Ubiquinol-8 => Ubiquinone-8 + Succinate  (cytoplasm)

6. succinate dehydrogenase, EC 1.3.5.2
   FAD + Succinate <=> FADH2 + Fumarate  (cytoplasm)
   Genes: g.24465.CDS.646 or g.24465.CDS.448 or g.24465.CDS.1189

7. Fumarase, EC 4.2.1.2
   Fumarate + H2O <=> L-malate  (cytoplasm)
   Genes: 1130798.3.1548_36.peg

8. malic enzyme (NAD), EC 1.1.1.38
   L-malate + NAD+ => CO2 + NADH + Pyruvate  (cytoplasm)
   Genes: g.24465.CDS.1261